Organism: Duganella aquatilis. Proteins placed by automatic annotation (unreviewed entries).

Sub-pathway: acetyl-CoA from acetate
Step 1 of 2: acetate kinase (EC 2.7.2.1). Genes: ackA (GJ698_01720, A0A844CS97)
  acetate + ATP = acetyl phosphate + ADP [RHEA:11352]

Pathway: acetyl-CoA biosynthesis (metabolic intermediate biosynthesis) in Duganella aquatilis.
